Pathway: Cysteine and methionine metabolism - Actinobacillus porcitonsillarum
KEGG pathway apor00270
Organism: Actinobacillus porcitonsillarum (Prokaryotes > Bacteria > other Gammaproteobacteria > Actinobacillus)
Derived from the reference map by orthology, which does not show that the pathway is active here.
Class: Metabolism > Amino acid metabolism

Methionine biosynthesis, aspartate => homoserine => methionine (module M00017, complete in this genome)
(1) L-Aspartate => 4-Phospho-L-aspartate. ATP + L-Aspartate <=> ADP + 4-Phospho-L-aspartate (R00480, EC 2.7.2.4). Catalysed by aspartate kinase: DDU33_07610; bifunctional aspartokinase / homoserine dehydrogenase 1: DDU33_10430.
(2) 4-Phospho-L-aspartate => L-Aspartate 4-semialdehyde. L-Aspartate 4-semialdehyde + Orthophosphate + NADP+ <=> 4-Phospho-L-aspartate + NADPH + H+ (R02291, EC 1.2.1.11). Catalysed by aspartate-semialdehyde dehydrogenase: asd (DDU33_04830).
(3) L-Aspartate 4-semialdehyde <=> L-Homoserine. L-Homoserine + NAD+ <=> L-Aspartate 4-semialdehyde + NADH + H+ (R01773, EC 1.1.1.3). Catalysed by bifunctional aspartokinase / homoserine dehydrogenase 1: DDU33_10430. Alternatively: L-Homoserine + NADP+ <=> L-Aspartate 4-semialdehyde + NADPH + H+ (R01775, EC 1.1.1.3). Catalysed by bifunctional aspartokinase / homoserine dehydrogenase 1: DDU33_10430.
(4) L-Homoserine <=> O-Succinyl-L-homoserine. Succinyl-CoA + L-Homoserine <=> CoA + O-Succinyl-L-homoserine (R01777, EC 2.3.1.46). Catalysed by homoserine O-acetyltransferase/O-succinyltransferase: DDU33_09635.
(5) O-Succinyl-L-homoserine => L-Cystathionine. O-Succinyl-L-homoserine + L-Cysteine <=> L-Cystathionine + Succinate (R03260, EC 2.5.1.48). Catalysed by cystathionine gamma-synthase: DDU33_08235.
(6) From the product of step 3: L-Homoserine => O-Phospho-L-homoserine. ATP + L-Homoserine <=> ADP + O-Phospho-L-homoserine (R01771, EC 2.7.1.39). Catalysed by homoserine kinase: DDU33_10435.
(7) O-Phospho-L-homoserine => L-Cystathionine. Reaction R13363. No gene is listed for this step.
(8) L-Cystathionine => L-Homocysteine. L-Cystathionine + H2O <=> L-Homocysteine + Ammonia + Pyruvate (R01286, EC 4.4.1.13). Catalysed by cysteine-S-conjugate beta-lyase: DDU33_06510; cysteine-S-conjugate beta-lyase: DDU33_09595.
(9) L-Homocysteine => L-Methionine. 5-Methyltetrahydrofolate + L-Homocysteine <=> Tetrahydrofolate + L-Methionine (R00946, EC 2.1.1.13). Catalysed by 5-methyltetrahydrofolate--homocysteine methyltransferase: DDU33_06390. Alternatively: 5-Methyltetrahydropteroyltri-L-glutamate + L-Homocysteine <=> Tetrahydropteroyltri-L-glutamate + L-Methionine (R04405, EC 2.1.1.14). Catalysed by 5-methyltetrahydropteroyltriglutamate--homocysteine methyltransferase: DDU33_05405, DDU33_06860.

Cysteine biosynthesis, serine => cysteine (module M00021, complete in this genome)
(1) L-Serine <=> O-Acetyl-L-serine. L-Serine + Acetyl-CoA <=> O-Acetyl-L-serine + CoA (R00586, EC 2.3.1.30). Catalysed by serine O-acetyltransferase: DDU33_01735, DDU33_02315.
(2) O-Acetyl-L-serine + Hydrogen sulfide => L-Cysteine. O-Acetyl-L-serine + Hydrogen sulfide <=> L-Cysteine + Acetate (R00897, EC 2.5.1.47). Catalysed by cysteine synthase: DDU33_02320.

Cysteine biosynthesis, methionine => cysteine (module M00609, partly present)
(1) L-Methionine => S-Adenosyl-L-methionine. Orthophosphate + Diphosphate + S-Adenosyl-L-methionine <=> ATP + L-Methionine + H2O (R00177, EC 2.5.1.6). Catalysed by S-adenosylmethionine synthetase: metK (DDU33_07145).
(2) S-Adenosyl-L-methionine => S-Adenosyl-L-homocysteine. Reaction R10404. No gene is listed for this step.
(3) S-Adenosyl-L-homocysteine => S-Ribosyl-L-homocysteine. S-Adenosyl-L-homocysteine + H2O <=> S-Ribosyl-L-homocysteine + Adenine (R00194, EC 3.2.2.9). Catalysed by adenosylhomocysteine nucleosidase: DDU33_01920.
(4) S-Ribosyl-L-homocysteine => L-Homocysteine. S-Ribosyl-L-homocysteine <=> (S)-4,5-Dihydroxypentane-2,3-dione + L-Homocysteine (R01291, EC 4.4.1.21). Catalysed by S-ribosylhomocysteine lyase: DDU33_10585.
(5) L-Homocysteine => L-Cystathionine. Reaction R10305. No gene is listed for this step.
(6) L-Cystathionine <=> L-Cysteine. Reaction R01001. No gene is listed for this step.

Further reactions
5'-Methylthioadenosine => 5-Methylthio-D-ribose. 5'-Methylthioadenosine + H2O <=> Adenine + 5-Methylthio-D-ribose (R01401, EC 3.2.2.9). Catalysed by adenosylhomocysteine nucleosidase: DDU33_01920.
5'-Methylthioadenosine => S-Methyl-5-thio-D-ribose 1-phosphate. 5'-Methylthioadenosine + Orthophosphate <=> Adenine + S-Methyl-5-thio-D-ribose 1-phosphate (R01402, EC 2.4.2.28). Catalysed by purine-nucleoside/S-methyl-5'-thioadenosine phosphorylase / adenosine deaminase: pgeF (DDU33_07050).
S-Adenosyl-L-methionine => S-Adenosyl-L-homocysteine. S-Adenosyl-L-methionine + DNA cytosine <=> S-Adenosyl-L-homocysteine + 5-Methylcytosine in DNA (R04858, EC 2.1.1.37). Catalysed by DNA (cytosine-5)-methyltransferase 1: DDU33_06385.
L-Homoserine => O-Acetyl-L-homoserine. Acetyl-CoA + L-Homoserine <=> CoA + O-Acetyl-L-homoserine (R01776, EC 2.3.1.31). Catalysed by homoserine O-acetyltransferase/O-succinyltransferase: DDU33_09635.
O-Acetyl-L-homoserine => L-Homocysteine. O-Acetyl-L-homoserine + Thiosulfate + Thioredoxin + H+ <=> L-Homocysteine + Sulfite + Thioredoxin disulfide + Acetate (R02026). Catalysed by cystathionine gamma-synthase: DDU33_08235.
O-Acetyl-L-homoserine => L-Cystathionine. O-Acetyl-L-homoserine + L-Cysteine <=> L-Cystathionine + Acetate (R03217, EC 2.5.1.48). Catalysed by cystathionine gamma-synthase: DDU33_08235.
O-Succinyl-L-homoserine => 2-Oxobutanoate. O-Succinyl-L-homoserine + H2O <=> 2-Oxobutanoate + Succinate + Ammonia (R00999, EC 2.5.1.48). Catalysed by cystathionine gamma-synthase: DDU33_08235.
2-Oxobutanoate <=> (S)-2-Aminobutanoate. (S)-2-Aminobutanoate + 2-Oxoglutarate <=> 2-Oxobutanoate + L-Glutamate (R10991, EC 2.6.1.42). Catalysed by branched-chain amino acid aminotransferase: DDU33_00535.
O-Succinyl-L-homoserine => L-Homocysteine. O-Succinyl-L-homoserine + Hydrogen sulfide <=> L-Homocysteine + Succinate (R01288, EC 2.5.1.48). Catalysed by cystathionine gamma-synthase: DDU33_08235.
L-Cysteine <=> Pyruvate. L-Cysteine + H2O <=> Hydrogen sulfide + Pyruvate + Ammonia (R00782, EC 4.4.1.13). Catalysed by cysteine-S-conjugate beta-lyase: DDU33_06510; cysteine-S-conjugate beta-lyase: DDU33_09595.
3-Sulfino-L-alanine => 3-Sulfinylpyruvate. 3-Sulfino-L-alanine + 2-Oxoglutarate <=> 3-Sulfinylpyruvate + L-Glutamate (R02619, EC 2.6.1.1). Catalysed by aspartate aminotransferase: DDU33_08385.
L-Cysteine <=> Mercaptopyruvate. L-Cysteine + 2-Oxoglutarate <=> Mercaptopyruvate + Glutamate (R00896, EC 2.6.1.1). Catalysed by aspartate aminotransferase: DDU33_08385.
L-Cysteate <=> 3-Sulfopyruvate. L-Cysteate + 2-Oxoglutarate <=> 3-Sulfopyruvate + L-Glutamate (R02433, EC 2.6.1.1). Catalysed by aspartate aminotransferase: DDU33_08385.
L-Cysteine <=> D-Cysteine (R00903, EC 5.1.1.10). Catalysed by amino-acid racemase: DDU33_00605.
L-Cystine => Thiocysteine. L-Cystine + H2O <=> Pyruvate + Ammonia + Thiocysteine (R02408, EC 4.4.1.13). Catalysed by cysteine-S-conjugate beta-lyase: DDU33_06510; cysteine-S-conjugate beta-lyase: DDU33_09595.
L-Serine => Dehydroalanine. L-Serine <=> Dehydroalanine + H2O (R00590, EC 4.3.1.17). Catalysed by L-serine dehydratase: DDU33_09850.
O-Phospho-L-serine <=> 3-Phosphonooxypyruvate. O-Phospho-L-serine + 2-Oxoglutarate <=> 3-Phosphonooxypyruvate + L-Glutamate (R04173, EC 2.6.1.52). Catalysed by phosphoserine aminotransferase: DDU33_07730.
3-Phosphonooxypyruvate <=> 3-Phospho-D-glycerate. 3-Phospho-D-glycerate + NAD+ <=> 3-Phosphonooxypyruvate + NADH + H+ (R01513, EC 1.1.1.95). Catalysed by D-3-phosphoglycerate dehydrogenase / 2-oxoglutarate reductase: DDU33_04385.
O-Phospho-L-serine => L-Cysteine. O-Phospho-L-serine + Hydrogen sulfide <=> L-Cysteine + Orthophosphate (R07274, EC 2.5.1.47). Catalysed by cysteine synthase: DDU33_02320.
(2R)-3-Sulfolactate <=> 3-Sulfopyruvate. (2R)-3-Sulfolactate + NAD+ <=> 3-Sulfopyruvate + NADH + H+ (R07136, EC 1.1.1.37). Catalysed by malate dehydrogenase: DDU33_05030.

Other genes on the map
cysK (DDU33_10440): cysteine synthase

Modules complete in this genome
Cysteine biosynthesis, serine => cysteine (M00021)
Methionine biosynthesis, aspartate => homoserine => methionine (M00017)
